Staphylococcus epidermidis HD27-3
=================================

Carbohydrate-active enzymes of this genome, by CAZy family (locus or protein name [GenBank protein]).
Taxonomy ID: 1282
Lineage: cellular organisms; Bacteria; Bacillati; Bacillota; Bacilli; Caryophanales; Staphylococcaceae; Staphylococcus
Glycoside Hydrolases (GH) in 11 proteins; GlycosylTransferases (GT) in 21 proteins; Carbohydrate Esterases (CE) in 1 proteins; Carbohydrate-Binding Modules (CBM) in 3 proteins

GH1
  HKH71_08640 (LacG) [QRJ40375.1]
GH13
  HKH71_05725 [QRJ39882.1]
GH25
  HKH71_11440 [QRJ40864.1]
GH32
  HKH71_07915 [QRJ40951.1]
GH73
  HKH71_03610 [QRJ39476.1]
  HKH71_10785 [QRJ40772.1]
  HKH71_09130 [QRJ40469.1]
  HKH71_06965 [QRJ40117.1]
GH170
  HKH71_09165 [QRJ40476.1]
GHnc
  HKH71_10290 [QRJ40680.1]
  HKH71_08185 [QRJ40294.1]
GT2
  HKH71_02305 [QRJ39240.1]
  HKH71_09445 [QRJ40527.1]
  HKH71_02010 [QRJ39182.1]
GT4
  HKH71_05525 (BshA) [QRJ39843.1]
  HKH71_01595 [QRJ39106.1]
  HKH71_10840 (GtfA) [QRJ40782.1]
  HKH71_09880 [QRJ40605.1]
  HKH71_11545 [QRJ40885.1]
  HKH71_00390 (GtfA) [QRJ38893.1]
  HKH71_09425 [QRJ40523.1]
GT8
  HKH71_00395 (GtfB) [QRJ38894.1]
  HKH71_10835 (GtfB) [QRJ40781.1]
GT26
  HKH71_01990 [QRJ39178.1]
GT28
  HKH71_03460 [QRJ39451.1]
  HKH71_05350 [QRJ39813.1]
GT51
  HKH71_05485 [QRJ39835.1]
  HKH71_06785 [QRJ40082.1]
  HKH71_07515 (SgtB) [QRJ40180.1]
GT119
  HKH71_03920 [QRJ39536.1]
  HKH71_08130 [QRJ40284.1]
GTnc
  HKH71_10625 [QRJ40745.1]
CE9
  HKH71_02290 (NagA) [QRJ39237.1]
CBM50
  HKH71_02595 [QRJ39293.1]
  HKH71_05625 (EbpS) [QRJ39863.1]
CBM50+CBM50
  HKH71_02100 [QRJ39199.1]